Organism: Latilactobacillus sakei CBA3614, genome GCF_009676365.1 (Bacilli); 11 of 16 orthologous groups of one pathway present.

- RsmA, 16S rRNA A1518 and A1519 N6-dimethyltransferase RsmA/KsgA/DIM1 (COG0030; EC 2.1.1.182): GJ664_RS02535 (WP_016265644.1, 297 aa)
  adenosine(1518)/adenosine(1519) in 16S rRNA + 4 S-adenosyl-L-methionine = N(6)-dimethyladenosine(1518)/N(6)-dimethyladenosine(1519) in 16S rRNA + 4 S-adenosyl-L-homocysteine + 4 H(+)
- RsmB, 16S rRNA C967 or C1407 C5-methylase, RsmB/RsmF family (COG0144; EC 2.1.1.176): GJ664_RS07405 (WP_016264863.1, 447 aa)
  cytidine(967) in 16S rRNA + S-adenosyl-L-methionine = 5-methylcytidine(967) in 16S rRNA + S-adenosyl-L-homocysteine + H(+)
- RsmC, 16S rRNA G1207 or 23S rRNA G1835 methylase RsmC/RlmG (COG2813; EC 2.1.1.172;EC 2.1.1.174): GJ664_RS05495 (WP_016264615.1, 201 aa)
  guanosine(1207) in 16S rRNA + S-adenosyl-L-methionine = N(2)-methylguanosine(1207) in 16S rRNA + S-adenosyl-L-homocysteine + H(+); guanosine(1835) in 23S rRNA + S-adenosyl-L-methionine = N(2)-methylguanosine(1835) in 23S rRNA + S-adenosyl-L-homocysteine + H(+)
- RsmD, 16S rRNA G966 N2-methylase RsmD (COG0742; EC 2.1.1.171): GJ664_RS09335 (WP_011374774.1, 184 aa)
  guanosine(966) in 16S rRNA + S-adenosyl-L-methionine = N(2)-methylguanosine(966) in 16S rRNA + S-adenosyl-L-homocysteine + H(+)
- RsmE, 16S rRNA U1498 N3-methylase RsmE (COG1385; EC 2.1.1.193): GJ664_RS07675 (WP_011374442.1, 251 aa)
  uridine(1498) in 16S rRNA + S-adenosyl-L-methionine = N(3)-methyluridine(1498) in 16S rRNA + S-adenosyl-L-homocysteine + H(+)
- RsmG, 16S rRNA G527 N7-methylase RsmG (COG0357; EC 2.1.1.170): GJ664_RS03860 (WP_011373731.1, 246 aa)
  guanosine(527) in 16S rRNA + S-adenosyl-L-methionine = N(7)-methylguanosine(527) in 16S rRNA + S-adenosyl-L-homocysteine
- RmsH, 16S rRNA C1402 N4-methylase RsmH (COG0275; EC 2.1.1.199): GJ664_RS01435 (WP_016265483.1, 186 aa), GJ664_RS07715 (WP_016264907.1, 318 aa)
  cytidine(1402) in 16S rRNA + S-adenosyl-L-methionine = N(4)-methylcytidine(1402) in 16S rRNA + S-adenosyl-L-homocysteine + H(+)
- RsmI, 16S rRNA C1402 (ribose-2'-O) methylase RsmI (COG0313; EC 2.1.1.198): GJ664_RS05555 (WP_011374053.1, 292 aa)
  cytidine(1402) in 16S rRNA + S-adenosyl-L-methionine = 2'-O-methylcytidine(1402) in 16S rRNA + S-adenosyl-L-homocysteine + H(+)
- RimM, 16S rRNA maturation factor RimM (COG0806): GJ664_RS07580 (WP_011374425.1, 176 aa)
- RsuA, 16S rRNA U516 or 23S rRNA U2605 pseudouridylate synthase RsuA (COG1187; EC 5.4.99.19): GJ664_RS01395 (WP_025016048.1, 239 aa), GJ664_RS09095 (WP_011374726.1, 256 aa)
  uridine(516) in 16S rRNA = pseudouridine(516) in 16S rRNA
- YbeY, 16S rRNA maturation RNase YbeY (COG0319): GJ664_RS08350 (WP_011374578.1, 158 aa)
Not found in this genome: IMP4 (COG2136), Nop10 (COG2260), Tsr3 (COG2042), GAR1 (COG3277), RlmE (COG0293)

Pathway or system: 16S rRNA modification.
